One subsystem of EMBL GEMs Syntrophomonas zehnderi OL 4, a genome-scale metabolic model of Syntrophomonas zehnderi OL 4: 47 reactions and 25 genes.
The model file names no subsystems; reactions are grouped by the subsystem or pathway that their identifiers have in BiGG, VMH, KEGG or MetaCyc, so a group may be only a fragment of its pathway.

1. Acyl-CoA dehydrogenase (butanoyl-CoA), EC 1.3.99.3
   Butanoyl-CoA + FAD ⇌ Crotonoyl-CoA + FADH2  (cytosol)
   Genes: WP_046494784.1 or WP_046496922.1 or WP_046498521.1 or WP_046499307.1 or WP_046499624.1 or WP_046499826.1 or WP_084691500.1

2. 3-hydroxyacyl-CoA dehydratase (3-hydroxybutanoyl-CoA), EC 4.2.1.55
   (S)-3-Hydroxybutanoyl-CoA ⇌ Crotonoyl-CoA + H2O  (cytosol)
   Genes: WP_046495633.1 or WP_046498340.1 or WP_046498452.1 or WP_046498548.1 or WP_046500066.1 or WP_046500128.1 or WP_076982577.1

3. Acyl-CoA dehydrogenase (hexanoyl-CoA), EC 1.3.99.3
   FAD + Hexanoyl-CoA (n-C6:0CoA) ⇌ FADH2 + Trans-Hex-2-enoyl-CoA  (cytosol)
   Genes: WP_046494784.1 or WP_046496922.1 or WP_046498521.1 or WP_046499307.1 or WP_046499624.1 or WP_046499826.1 or WP_084691500.1

4. 3-hydroxyacyl-CoA dehydratase (3-hydroxyhexanoyl-CoA), EC 4.2.1.74
   (S)-3-Hydroxyhexanoyl-CoA ⇌ H2O + Trans-Hex-2-enoyl-CoA  (cytosol)
   Genes: WP_046495633.1 or WP_046498340.1 or WP_046498452.1 or WP_046500066.1 or WP_046500128.1 or WP_076982577.1 or WP_084691547.1

5. Acyl-CoA dehydrogenase (octanoyl-CoA), EC 1.3.99.3
   FAD + Octanoyl-CoA (n-C8:0CoA) ⇌ FADH2 + Trans-Oct-2-enoyl-CoA  (cytosol)
   Genes: WP_046494784.1 or WP_046498521.1 or WP_046499307.1 or WP_046499624.1 or WP_046499826.1 or WP_084691500.1

6. 3-hydroxyacyl-CoA dehydratase (3-hydroxyoctanoyl-CoA), EC 4.2.1.74
   (S)-3-Hydroxyoctanoyl-CoA ⇌ H2O + Trans-Oct-2-enoyl-CoA  (cytosol)
   Genes: WP_046495633.1 or WP_046498340.1 or WP_046498452.1 or WP_046500066.1 or WP_046500128.1 or WP_076982577.1 or WP_084691547.1

7. Acyl-CoA dehydrogenase (dodecanoyl-CoA), EC 1.3.99.3
   Dodecanoyl-CoA (n-C12:0CoA) + FAD → Trans-Dodec-2-enoyl-CoA + FADH2  (cytosol)
   Genes: WP_046494784.1 or WP_046498521.1 or WP_046499307.1 or WP_046499624.1 or WP_046499826.1 or WP_084691500.1

8. 3-hydroxyacyl-CoA dehydratase (3-hydroxydodecanoyl-CoA), EC 4.2.1.74
   (S)-3-Hydroxydodecanoyl-CoA ⇌ Trans-Dodec-2-enoyl-CoA + H2O  (cytosol)
   Genes: WP_046495633.1 or WP_046498340.1 or WP_046498452.1 or WP_046500066.1 or WP_046500128.1 or WP_076982577.1

9. Acyl-CoA dehydrogenase (tetradecanoyl-CoA), EC 1.3.99.3
   FAD + Tetradecanoyl-CoA (n-C14:0CoA) ⇌ FADH2 + Trans-Tetradec-2-enoyl-CoA  (cytosol)
   Genes: WP_046494784.1 or WP_046498521.1 or WP_046499307.1 or WP_046499624.1 or WP_046499826.1 or WP_084691500.1

10. 3-cis-2-trans-enoyl-CoA isomerase, EC 5.3.3.8
   Tetradecenoyl-CoA (n-C14:1CoA) ⇌ Trans-Tetradec-2-enoyl-CoA  (cytosol)
   Genes: WP_046495633.1 or WP_046496239.1 or WP_046498340.1 or WP_046498452.1 or WP_046500066.1 or WP_046500128.1

11. 3-hydroxyacyl-CoA dehydratase (3-hydroxytetradecanoyl-CoA), EC 4.2.1.74
   (S)-3-Hydroxytetradecanoyl-CoA ⇌ H2O + Trans-Tetradec-2-enoyl-CoA  (cytosol)
   Genes: WP_046495633.1 or WP_046498340.1 or WP_046498452.1 or WP_046500066.1 or WP_046500128.1 or WP_076982577.1 or WP_084691547.1

12. Acyl-CoA dehydrogenase (octadecanoyl-CoA)
   FAD + Stearoyl-CoA (n-C18:0CoA) ⇌ FADH2 + Trans-Octadec-2-enoyl-CoA  (cytosol)
   Genes: WP_046494784.1 or WP_046498521.1 or WP_046499307.1 or WP_046499624.1 or WP_046499826.1 or WP_084691500.1

13. 3-cis-2-trans-enoyl-CoA isomerase, EC 5.3.3.8
   Octadecenoyl-CoA (n-C18:1CoA) ⇌ Trans-Octadec-2-enoyl-CoA  (cytosol)
   Genes: WP_046495633.1 or WP_046496239.1 or WP_046498340.1 or WP_046498452.1 or WP_046500066.1 or WP_046500128.1

14. 3-hydroxyacyl-CoA dehydratase (3-hydroxyoctadecanoyl-CoA), EC 4.2.1.134
   (S)-3-Hydroxyoctadecanoyl-CoA ⇌ H2O + Trans-Octadec-2-enoyl-CoA  (cytosol)
   Genes: WP_046495633.1 or WP_046498340.1 or WP_046498452.1 or WP_046500066.1 or WP_046500128.1 or WP_076982577.1

15. 3-cis-2-trans-enoyl-CoA isomerase, EC 5.3.3.8
   Hexadecenoyl-CoA (n-C16:1CoA) ⇌ Trans-Hexadec-2-enoyl-CoA  (cytosol)
   Genes: WP_046495633.1 or WP_046496239.1 or WP_046498340.1 or WP_046498452.1 or WP_046500066.1 or WP_046500128.1

16. Acyl-CoA dehydrogenase (hexadecanoyl-CoA), EC 1.3.99.3
   FAD + Palmitoyl-CoA (n-C16:0CoA) ⇌ FADH2 + Trans-Hexadec-2-enoyl-CoA  (cytosol)
   Genes: WP_046494784.1 or WP_046498521.1 or WP_046499307.1 or WP_046499624.1 or WP_046499826.1 or WP_084691500.1

17. 3-hydroxyacyl-CoA dehydratase (3-hydroxyhexadecanoyl-CoA), EC 4.2.1.74
   (S)-3-Hydroxyhexadecanoyl-CoA ⇌ H2O + Trans-Hexadec-2-enoyl-CoA  (cytosol)
   Genes: WP_046495633.1 or WP_046498340.1 or WP_046498452.1 or WP_046500066.1 or WP_046500128.1 or WP_076982577.1 or WP_084691547.1

18. Acetyl-CoA C-acetyltransferase, EC 2.3.1.9
   2 Acetyl-CoA ⇌ Acetoacetyl-CoA + CoA  (cytosol)
   Genes: WP_046495845.1 or WP_046498212.1 or WP_046498834.1 or WP_046500062.1

19. 3-hydroxyacyl-CoA dehydrogenase (acetoacetyl-CoA), EC 1.1.1.35
   Acetoacetyl-CoA + H+ + NADH ⇌ (S)-3-Hydroxybutanoyl-CoA + NAD+  (cytosol)
   Genes: WP_046500216.1 or WP_076982577.1

20. 3-hydroxyacyl-CoA dehydrogenase (acetoacetyl-CoA), EC 1.1.1.35
   (S)-3-Hydroxybutanoyl-CoA + NAD+ → Acetoacetyl-CoA + H+ + NADH  (cytosol)
   Genes: WP_046496209.1 or WP_046496239.1 or WP_076982577.1

21. 3-ketoacyl-CoA thiolase, EC 2.3.1.9
   Acetoacetyl-CoA + CoA → 2 Acetyl-CoA  (cytosol)
   Genes: WP_046495845.1

22. Acetyl-CoA C-acyltransferase (butanoyl-CoA) (r), EC 2.3.1.9
   Acetyl-CoA + Butanoyl-CoA ⇌ 3-Oxohexanoyl-CoA + CoA  (cytosol)
   Genes: WP_046495845.1 or WP_046498834.1 or WP_046500062.1

23. 3-hydroxyacyl-CoA dehydrogenase (3-oxohexanoyl-CoA), EC 1.1.1.35
   3-Oxohexanoyl-CoA + H+ + NADH ⇌ (S)-3-Hydroxyhexanoyl-CoA + NAD+  (cytosol)
   Genes: WP_046500216.1 or WP_076982577.1 or WP_084691581.1

24. 3-hydroxyacyl-CoA dehydrogenase (3-oxohexanoyl-CoA), EC 1.1.1.35
   (S)-3-Hydroxyhexanoyl-CoA + NAD+ → 3-Oxohexanoyl-CoA + H+ + NADH  (cytosol)
   Genes: WP_046496209.1 or WP_046496239.1 or WP_076982577.1

25. Acetyl-CoA C-acyltransferase (hexanoyl-CoA) (r), EC 2.3.1.9
   Acetyl-CoA + Hexanoyl-CoA (n-C6:0CoA) ⇌ 3-Oxooctanoyl-CoA + CoA  (cytosol)
   Genes: WP_046495845.1 or WP_046500062.1

26. 3-hydroxyacyl-CoA dehydrogenase (3-oxooctanoyl-CoA), EC 1.1.1.35
   3-Oxooctanoyl-CoA + H+ + NADH ⇌ (S)-3-Hydroxyoctanoyl-CoA + NAD+  (cytosol)
   Genes: WP_046500216.1 or WP_076982577.1 or WP_084691581.1

27. 3-hydroxyacyl-CoA dehydrogenase (3-oxooctanoyl-CoA), EC 1.1.1.35
   (S)-3-Hydroxyoctanoyl-CoA + NAD+ → 3-Oxooctanoyl-CoA + H+ + NADH  (cytosol)
   Genes: WP_046496209.1 or WP_046496239.1 or WP_076982577.1

28. Acetyl-CoA C-acyltransferase (octanoyl-CoA) (r), EC 2.3.1.9
   Acetyl-CoA + Octanoyl-CoA (n-C8:0CoA) ⇌ 3-Oxodecanoyl-CoA + CoA  (cytosol)
   Genes: WP_046495845.1 or WP_046500062.1

29. 3-hydroxyacyl-CoA dehydrogenase (3-oxodecanoyl-CoA), EC 1.1.1.35
   3-Oxodecanoyl-CoA + H+ + NADH ⇌ (S)-3-Hydroxydecanoyl-CoA + NAD+  (cytosol)
   Genes: WP_046500216.1 or WP_076982577.1 or WP_084691581.1

30. 3-hydroxyacyl-CoA dehydratase (3-hydroxydecanoyl-CoA), EC 4.2.1.74
   (S)-3-Hydroxydecanoyl-CoA ⇌ Trans-Dec-2-enoyl-CoA + H2O  (cytosol)
   Genes: WP_046495633.1 or WP_046498340.1 or WP_046498452.1 or WP_046500066.1 or WP_046500128.1 or WP_076982577.1 or WP_084691547.1

31. Acyl-CoA dehydrogenase (decanoyl-CoA), EC 1.3.99.3
   Decanoyl-CoA (n-C10:0CoA) + FAD ⇌ Trans-Dec-2-enoyl-CoA + FADH2  (cytosol)
   Genes: WP_046494784.1 or WP_046498521.1 or WP_046499307.1 or WP_046499624.1 or WP_046499826.1 or WP_084691500.1

32. 3-hydroxyacyl-CoA dehydrogenase (3-oxodecanoyl-CoA), EC 1.1.1.35
   (S)-3-Hydroxydecanoyl-CoA + NAD+ → 3-Oxodecanoyl-CoA + H+ + NADH  (cytosol)
   Genes: WP_046496209.1 or WP_046496239.1 or WP_076982577.1

33. Acetyl-CoA C-acyltransferase (dodecanoyl-CoA) (r), EC 2.3.1.9
   Acetyl-CoA + Dodecanoyl-CoA (n-C12:0CoA) ⇌ 3-Oxotetradecanoyl-CoA + CoA  (cytosol)
   Genes: WP_046495845.1 or WP_046500062.1

34. 3-hydroxyacyl-CoA dehydrogenase (3-oxotetradecanoyl-CoA), EC 1.1.1.35
   3-Oxotetradecanoyl-CoA + H+ + NADH ⇌ (S)-3-Hydroxytetradecanoyl-CoA + NAD+  (cytosol)
   Genes: WP_046500216.1 or WP_076982577.1 or WP_084691581.1

35. 3-hydroxyacyl-CoA dehydrogenase (3-oxotetradecanoyl-CoA), EC 1.1.1.35
   (S)-3-Hydroxytetradecanoyl-CoA + NAD+ → 3-Oxotetradecanoyl-CoA + H+ + NADH  (cytosol)
   Genes: WP_046496209.1 or WP_046496239.1 or WP_076982577.1

36. Acetyl-CoA C-acyltransferase (tetradecanoyl-CoA) (r), EC 2.3.1.9
   Acetyl-CoA + Tetradecanoyl-CoA (n-C14:0CoA) ⇌ 3-Oxohexadecanoyl-CoA + CoA  (cytosol)
   Genes: WP_046495845.1 or WP_046500062.1

37. 3-hydroxyacyl-CoA dehydrogenase (3-oxohexadecanoyl-CoA), EC 1.1.1.35
   3-Oxohexadecanoyl-CoA + H+ + NADH ⇌ (S)-3-Hydroxyhexadecanoyl-CoA + NAD+  (cytosol)
   Genes: WP_046500216.1 or WP_076982577.1 or WP_084691581.1

38. 3-hydroxyacyl-CoA dehydrogenase (3-oxohexadecanoyl-CoA), EC 1.1.1.35
   (S)-3-Hydroxyhexadecanoyl-CoA + NAD+ → 3-Oxohexadecanoyl-CoA + H+ + NADH  (cytosol)
   Genes: WP_046496209.1 or WP_046496239.1 or WP_076982577.1

39. Acetyl-CoA acyltransferase (hexadecanoyl-CoA), (r)
   3-Oxooctadecanoyl-CoA + CoA ⇌ Acetyl-CoA + Palmitoyl-CoA (n-C16:0CoA)  (cytosol)
   Genes: WP_046495845.1 or WP_046500062.1

40. Acetyl-CoA carboxylase, EC 6.4.1.2
   Acetyl-CoA + ATP + Bicarbonate → ADP + H+ + Malonyl-CoA + Phosphate  (cytosol)
   Genes: WP_046496245.1 and WP_046500178.1

41. Malonyl-CoA-ACP transacylase, EC 2.3.1.86
   Acyl carrier protein + Malonyl-CoA ⇌ CoA + Malonyl-[acyl-carrier protein]  (cytosol)

42. Beta-ketoacyl-ACP synthase (2), EC 2.3.1.180
   Acetyl-CoA + H+ + Malonyl-[acyl-carrier protein] → Acetoacetyl-ACP + CO2 + CoA  (cytosol)

43. Acetyl-CoA C-acyltransferase (decanoyl-CoA) (r), EC 2.3.1.9
   3-Oxododecanoyl-CoA + CoA → Acetyl-CoA + Decanoyl-CoA (n-C10:0CoA)  (cytosol)
   Genes: WP_046495845.1 or WP_046500062.1

44. 3-hydroxyacyl-CoA dehydrogenase (3-oxododecanoyl-CoA), EC 1.1.1.35
   3-Oxododecanoyl-CoA + H+ + NADH ⇌ (S)-3-Hydroxydodecanoyl-CoA + NAD+  (cytosol)
   Genes: WP_046500216.1 or WP_076982577.1 or WP_084691581.1

45. 3-hydroxyacyl-CoA dehydrogenase (3-oxododecanoyl-CoA), EC 1.1.1.35
   (S)-3-Hydroxydodecanoyl-CoA + NAD+ → 3-Oxododecanoyl-CoA + H+ + NADH  (cytosol)
   Genes: WP_046496209.1 or WP_046496239.1 or WP_076982577.1

46. 3-hydroxyacyl-CoA dehydrogenase (3-oxooctadecanoyl-CoA), peroxisomal, EC 1.1.1.35
   3-Oxooctadecanoyl-CoA + H+ + NADH ⇌ (S)-3-Hydroxyoctadecanoyl-CoA + NAD+  (cytosol)
   Genes: WP_046500216.1 or WP_076982577.1

47. 3-hydroxyacyl-CoA dehydrogenase (3-oxooctadecanoyl-CoA), EC 1.1.1.35
   (S)-3-Hydroxyoctadecanoyl-CoA + NAD+ → 3-Oxooctadecanoyl-CoA + H+ + NADH  (cytosol)
   Genes: WP_046496239.1 or WP_076982577.1

Subsystem: Membrane Lipid Metabolism